L-threonine biosynthesis in Nonomuraea jiangxiensis

Class: Amino-acid biosynthesis. Proteins placed by automatic annotation (unreviewed entries).

Sub-pathway: L-threonine from L-aspartate
Step 1 of 5: aspartate kinase (EC 2.7.2.4). Genes: SAMN05421869_113215 (A0A1G8YBR6)
  L-aspartate + ATP = 4-phospho-L-aspartate + ADP [RHEA:23776]
Step 2 of 5: aspartate-semialdehyde dehydrogenase (EC 1.2.1.11). Genes: asd (SAMN05421869_113214, A0A1G8Y9Q4)
  L-aspartate 4-semialdehyde + phosphate + NADP(+) = 4-phospho-L-aspartate + NADPH + H(+) [RHEA:24284]
Step 3 of 5: homoserine dehydrogenase (EC 1.1.1.3). Genes: SAMN05421869_111169 (A0A1G8V3K7)
  L-homoserine + NAD(+) = L-aspartate 4-semialdehyde + NADH + H(+) [RHEA:15757]
  L-homoserine + NADP(+) = L-aspartate 4-semialdehyde + NADPH + H(+) [RHEA:15761]
Step 4 of 5: homoserine kinase (EC 2.7.1.39). Genes: thrB (SAMN05421869_111173, A0A1G8V292)
  L-homoserine + ATP = O-phospho-L-homoserine + ADP + H(+) [RHEA:13985]
Step 5 of 5: threonine synthase (EC 4.2.3.1). Genes: SAMN05421869_111172 (A0A1G8V409)
  O-phospho-L-homoserine + H2O = L-threonine + phosphate [RHEA:10840]
